Pathway: Phenylalanine, tyrosine and tryptophan biosynthesis - Polyangium aurulentum
KEGG pathway pauu00400
Organism: Polyangium aurulentum (Prokaryotes > Bacteria > Myxococcota > Polyangium)
Projected from a reference pathway through KEGG orthologs, so not all of it need apply to this organism.
Class: Metabolism > Amino acid metabolism

## Shikimate pathway, phosphoenolpyruvate + erythrose-4P => chorismate (module M00022, complete in this genome)
1) Phosphoenolpyruvate + D-Erythrose 4-phosphate => 2-Dehydro-3-deoxy-D-arabino-heptonate 7-phosphate. Phosphoenolpyruvate + D-Erythrose 4-phosphate + H2O <=> 2-Dehydro-3-deoxy-D-arabino-heptonate 7-phosphate + Orthophosphate (R01826, EC 2.5.1.54). Catalysed by 3-deoxy-7-phosphoheptulonate synthase: E8A73_022085, E8A73_022830; 3-deoxy-7-phosphoheptulonate synthase: E8A73_035550, aroF (E8A73_039825).
2) 2-Dehydro-3-deoxy-D-arabino-heptonate 7-phosphate => 3-Dehydroquinate. 2-Dehydro-3-deoxy-D-arabino-heptonate 7-phosphate <=> 3-Dehydroquinate + Orthophosphate (R03083, EC 4.2.3.4). Catalysed by 3-dehydroquinate synthase: aroB (E8A73_015240); shikimate kinase / 3-dehydroquinate synthase: aroB (E8A73_013830).
3) 3-Dehydroquinate <=> 3-Dehydroshikimate. 3-Dehydroquinate <=> 3-Dehydroshikimate + H2O (R03084, EC 4.2.1.10). Catalysed by 3-dehydroquinate dehydratase II: aroQ (E8A73_035620).
4) 3-Dehydroshikimate <=> Shikimate. Shikimate + NADP+ <=> 3-Dehydroshikimate + NADPH + H+ (R02413, EC 1.1.1.25). Catalysed by shikimate dehydrogenase: E8A73_005985.
5) Shikimate => Shikimate 3-phosphate. ATP + Shikimate <=> ADP + Shikimate 3-phosphate (R02412, EC 2.7.1.71). Catalysed by shikimate kinase / 3-dehydroquinate synthase: aroB.
6) Shikimate 3-phosphate <=> 5-O-(1-Carboxyvinyl)-3-phosphoshikimate. Phosphoenolpyruvate + Shikimate 3-phosphate <=> Orthophosphate + 5-O-(1-Carboxyvinyl)-3-phosphoshikimate (R03460, EC 2.5.1.19). Catalysed by 3-phosphoshikimate 1-carboxyvinyltransferase: aroA (E8A73_003625).
7) 5-O-(1-Carboxyvinyl)-3-phosphoshikimate => Chorismate. 5-O-(1-Carboxyvinyl)-3-phosphoshikimate <=> Chorismate + Orthophosphate (R01714, EC 4.2.3.5). Catalysed by chorismate synthase: aroC (E8A73_013825).

## Tryptophan biosynthesis, chorismate => tryptophan (module M00023, complete in this genome)
1) Chorismate => Anthranilate. Chorismate + Ammonia <=> Anthranilate + Pyruvate + H2O (R00985, EC 4.1.3.27). Catalysed by anthranilate synthase component I: E8A73_015220, E8A73_034705; anthranilate synthase component II: E8A73_026255. Alternatively: Chorismate + L-Glutamine <=> Anthranilate + Pyruvate + L-Glutamate (R00986, EC 4.1.3.27). Catalysed by anthranilate synthase component I: E8A73_015220, E8A73_034705; anthranilate synthase component II: E8A73_026255.
2) Anthranilate <=> N-(5-Phospho-D-ribosyl)anthranilate. N-(5-Phospho-D-ribosyl)anthranilate + Diphosphate <=> Anthranilate + 5-Phospho-alpha-D-ribose 1-diphosphate (R01073, EC 2.4.2.18). Catalysed by anthranilate phosphoribosyltransferase: trpD (E8A73_026250), E8A73_042170.
3) N-(5-Phospho-D-ribosyl)anthranilate <=> 1-(2-Carboxyphenylamino)-1-deoxy-D-ribulose 5-phosphate (R03509, EC 5.3.1.24). Catalysed by phosphoribosylanthranilate isomerase: E8A73_028115, E8A73_033010.
4) 1-(2-Carboxyphenylamino)-1-deoxy-D-ribulose 5-phosphate <=> Indoleglycerol phosphate. 1-(2-Carboxyphenylamino)-1-deoxy-D-ribulose 5-phosphate <=> Indoleglycerol phosphate + CO2 + H2O (R03508, EC 4.1.1.48). Catalysed by indole-3-glycerol phosphate synthase: E8A73_026245.
5) Indoleglycerol phosphate <=> L-Tryptophan. L-Serine + Indoleglycerol phosphate <=> L-Tryptophan + D-Glyceraldehyde 3-phosphate + H2O (R02722, EC 4.2.1.20). Catalysed by tryptophan synthase alpha chain: trpA (E8A73_028140); tryptophan synthase beta chain: trpB (E8A73_028135).

## Further reactions
* Chorismate <=> Prephenate (R01715, EC 5.4.99.5). Catalysed by chorismate mutase / prephenate dehydratase: E8A73_039760.
* Prephenate => Phenylpyruvate. Prephenate <=> Phenylpyruvate + H2O + CO2 (R01373, EC 4.2.1.51). Catalysed by chorismate mutase / prephenate dehydratase: E8A73_039760.
* Phenylpyruvate <=> L-Phenylalanine. L-Phenylalanine + 2-Oxoglutarate <=> Phenylpyruvate + L-Glutamate (R00694, EC 2.6.1.1, 2.6.1.9). Catalysed by aspartate aminotransferase: E8A73_031665, E8A73_041100; histidinol-phosphate aminotransferase: hisC (E8A73_032555).
* 3-(4-Hydroxyphenyl)pyruvate <=> L-Tyrosine. L-Tyrosine + 2-Oxoglutarate <=> 3-(4-Hydroxyphenyl)pyruvate + L-Glutamate (R00734, EC 2.6.1.1, 2.6.1.9). Catalysed by aspartate aminotransferase: E8A73_031665, E8A73_041100; histidinol-phosphate aminotransferase: hisC.
* L-Arogenate => L-Phenylalanine. L-Arogenate <=> L-Phenylalanine + H2O + CO2 (R00691, EC 4.2.1.51). Catalysed by chorismate mutase / prephenate dehydratase: E8A73_039760.
* Indoleglycerol phosphate <=> Indole. Indoleglycerol phosphate <=> Indole + D-Glyceraldehyde 3-phosphate (R02340, EC 4.2.1.20). Catalysed by tryptophan synthase alpha chain: trpA; tryptophan synthase beta chain: trpB.
* Indole => L-Tryptophan. L-Serine + Indole <=> L-Tryptophan + H2O (R00674, EC 4.2.1.20). Catalysed by tryptophan synthase alpha chain: trpA; tryptophan synthase beta chain: trpB.

## Modules complete in this genome
* Shikimate pathway, phosphoenolpyruvate + erythrose-4P => chorismate (M00022)
* Tryptophan biosynthesis, chorismate => tryptophan (M00023)
